A KEGG organism pathway
Organism: Rhipicephalus sanguineus (brown dog tick) (Eukaryotes > Animals > other Arthropods > Chelicerates)
The steps and any description are KEGG's general ones. This genome's genes are matched to them by orthology.

Interactions and regulation (reference wiring, genes placed by orthology):
* 119406935 [NRCAM]/119406936 [NRCAM] binds 119406935 [NRCAM]/119406936 [NRCAM].
* 119406935 [NRCAM]/119406936 [NRCAM] activates PlexA and 119406177 [ANK2].
* 119406177 [ANK2] binds kst/beta-Spec/alpha-Spec.
* Fak activates Src64B.
* Src64B activates 119371888 [RHOA] group (119371888 [RHOA], 119372096 [RHOA], 119372184 [RHOA], 119372272 [RHOA], 119372371 [RHOA], 119372462 [RHOA], 119372556 [RHOA], 119372664 [RHOA], 119372796 [RHOA], 119372953 [RHOA], 119373109 [RHOA], 119373231 [RHOA], 119373318 [RHOA], 119373410 [RHOA], 119373498 [RHOA], 119373591 [RHOA], 119373778 [RHOA], 119373871 [RHOA], 119373969 [RHOA], 119375894 [RHOA], 119375895 [RHOA], 119377034 [RHOA], 119377135 [RHOA], 119378870 [RHOA], 119381321 [RHOA], 119382732 [RHOA], 119382745 [RHOA], 119382753 [RHOA], 119382761 [RHOA], 119404939 [RHOA], 119407218 [RHOA], 119407220 [RHOA], 119407221 [RHOA]).
* Pak3 activates Cdc42 and Rac1 group (Rac1, 119374363 [RAC1], 119386569 [RAC1], 119386943 [RAC1], 119407217 [RAC1]).
* sl activates D-myo-Inositol 1,4,5-trisphosphate.
* 119376177 [AF6]/119378004 [AF6] activates Rap1.
* 119379545 [RAPGEF2] activates Rap1.
* sli binds 119394230 [ROBO2] group (119394230 [ROBO2], 119394233 [ROBO2], 119394266 [ROBO2], 119394268 [ROBO2], 119394982 [ROBO2]).
* 119394230 [ROBO2] group activates 119406856 [SRGAP] and Abl.
* 119394230 [ROBO2] group inhibits Akt.
* Abl inhibits arm by phosphorylation.
* 119406856 [SRGAP] inhibits Cdc42 and 119371888 [RHOA] group.
* Akt inhibits 119378289 [GSK3B]/119393653 [GSK3B]/119399978 [GSK3B] by phosphorylation.
* 119378289 [GSK3B]/119393653 [GSK3B]/119399978 [GSK3B] inhibits arm by phosphorylation.
* 119396351 [AIP3] activates Rap1.
* 119406856 [SRGAP] inhibits the complex of zip + sqh group (sqh, Mlc-c, 119379234 [MYL9], 119379236 [MYL9]).
* The complex of 119372321 [WASL]/119406954 [WASL] + Pak3/mbt activates 119387909 [ACTB_G1]/119400476 [ACTB_G1].
* cora binds alpha-Spec.
* Cdc42 activates IRSp53.
* IRSp53 indirectly activates 119387909 [ACTB_G1]/119400476 [ACTB_G1].
* Pax inhibits 119405954 [ARF6]/119405963 [ARF6].
* 119405954 [ARF6]/119405963 [ARF6] activates Rac1 group.
* Lar binds Lar.
* Lar activates Liprin-alpha and the complex of 119399222 [CASKIN] + CASK.
* Liprin-alpha activates Grip.
* 119382849 [LRRC4C] binds Lar.
* 119376741 [NPHS1]/119393097 [NPHS1]/119394371 [NPHS1] binds 119376741 [NPHS1]/119393097 [NPHS1]/119394371 [NPHS1] and 119394368 [KIRREL].
* 119394368 [KIRREL] activates pyd, dock, the complex of baz + 119378473 [PARD6] + aPKC/119379337 [PRKCI] and CASK.
* dock indirectly activates 119372321 [WASL]/119406954 [WASL].
* 119372321 [WASL]/119406954 [WASL] indirectly activates Arpc5 group (Arpc5, Arpc4, Arpc3A, Arp3, Arp2, Arpc2, 119399225 [ARPC1A_B], 119400480 [ARPC1A_B]).
* Arpc5 group activates 119387909 [ACTB_G1]/119400476 [ACTB_G1].
* pyd indirectly activates 119396351 [AIP3].
* 119396351 [AIP3] activates 119387909 [ACTB_G1]/119400476 [ACTB_G1].
* 119376741 [NPHS1]/119393097 [NPHS1]/119394371 [NPHS1] activates pyd, dock and the complex of baz + 119378473 [PARD6] + aPKC/119379337 [PRKCI].
* 119394368 [KIRREL] binds 119376741 [NPHS1]/119393097 [NPHS1]/119394371 [NPHS1] and 119394368 [KIRREL].
* 119372096 [RHOA] group (Rac1, 119371888 [RHOA], 119372096 [RHOA], 119372184 [RHOA], 119372272 [RHOA], 119372371 [RHOA], 119372462 [RHOA], 119372556 [RHOA], 119372664 [RHOA], 119372796 [RHOA], 119372953 [RHOA], 119373109 [RHOA], 119373231 [RHOA], 119373318 [RHOA], 119373410 [RHOA], 119373498 [RHOA], 119373591 [RHOA], 119373778 [RHOA], 119373871 [RHOA], 119373969 [RHOA], 119375894 [RHOA], 119375895 [RHOA], 119377034 [RHOA], 119377135 [RHOA], 119378870 [RHOA], 119381321 [RHOA], 119382732 [RHOA], 119382745 [RHOA], 119382753 [RHOA], 119382761 [RHOA], 119404939 [RHOA], 119407218 [RHOA], 119407220 [RHOA], 119407221 [RHOA], 119374363 [RAC1], 119386569 [RAC1], 119386943 [RAC1], 119407217 [RAC1]) indirectly activates Fak, Pax and 119382725 [MYLK].
* 119372096 [RHOA] group activates Actn.
* Actn binds 119387909 [ACTB_G1]/119400476 [ACTB_G1].
* Pkc53E indirectly activates 119378333 [P38], bsk and 119375236 [ERK]/119390112 [ERK].
* 119401531 [DOK1]/119379059 [DOK2] indirectly activates vap.
* 119376177 [AF6]/119378004 [AF6] activates Actn, 119392405 [SORBS1], Vinc and Cdc42.
* Actn activates 119387909 [ACTB_G1]/119400476 [ACTB_G1].
* Cdc42 indirectly activates 119399884 [IQGAP1].
* Rap1 indirectly activates 119399884 [IQGAP1].
* 119392405 [SORBS1] activates 119387909 [ACTB_G1]/119400476 [ACTB_G1].
* Vinc activates 119387909 [ACTB_G1]/119400476 [ACTB_G1].
* CASK indirectly activates 119387909 [ACTB_G1]/119400476 [ACTB_G1].
* vari indirectly activates 119387909 [ACTB_G1]/119400476 [ACTB_G1].
* sl indirectly activates Calcium cation.
* sl indirectly activates 119375236 [ERK]/119390112 [ERK].
* cora indirectly activates 119387909 [ACTB_G1]/119400476 [ACTB_G1].
* drk indirectly activates Pi3K21B group (Pi3K21B, Pi3K92E, 119389253 [PIK3CA_B_D], 119389254 [PIK3CA_B_D]).
* Pi3K21B group indirectly activates Akt.
* Vav indirectly activates sl.
* Pi3K21B group indirectly activates Pdk1.
* Pdk1 indirectly activates Akt.

Genes:
* 119406935: LOW QUALITY PROTEIN: neuroglian-like [K06756]
* 119406936: neuroglian [K06756]
* 119406177: ankyrin-2 isoform X1 [K09255]
* alpha-Spec (119400763): spectrin alpha chain isoform X3 [K06114]
* kst (119375492): spectrin beta chain, non-erythrocytic 2 isoform X1 [K06115]
* beta-Spec (119375625): spectrin beta chain isoform X1 [K06115]
* 119387909: actin-5C [K05692]
* 119400476: actin, clone 403 [K05692]
* PlexA (119396537): LOW QUALITY PROTEIN: plexin-A4-like [K06820]
* 119389589: tubulin alpha-1C chain [K07374]
* 119398567: tubulin alpha-1C chain [K07374]
* 119402592: tubulin alpha chain [K07374]
* 119405468: tubulin alpha-1C chain [K07374]
* 119375769: tubulin beta chain isoform X1 [K07375]
* 119375795: tubulin beta chain [K07375]
* 119386903: tubulin beta chain-like [K07375]
* 119402056: tubulin beta chain [K07375]
* 119399215: tyrosine-protein kinase receptor torso-like [K04362; EC 2.7.10.1]
* 119399839: tyrosine kinase receptor Cad96Ca [K04362; EC 2.7.10.1]
* Cad96Ca (119403696): tyrosine kinase receptor Cad96Ca [K04362; EC 2.7.10.1]
* cora (119371800): protein 4.1 homolog isoform X1 [K23961]
* 119394558: fasciclin-2 isoform X1 [K06491]
* Nrx-IV (119394176): neurexin-4 isoform X2 [K07380]
* shaker (119384068): potassium voltage-gated channel protein Shaker [K04874]
* 119387752: dynein light chain LC6, flagellar outer arm-like [K10418]
* 119390197: dynein light chain 1, cytoplasmic [K10418]
* 119398015: dynein light chain 1, cytoplasmic [K10418]
* NetA (119387612): netrin-1 isoform X1 [K06843]
* Fak (119407146): LOW QUALITY PROTEIN: focal adhesion kinase 1-like [K05725; EC 2.7.10.2]
* Src64B (119371661): LOW QUALITY PROTEIN: tyrosine-protein kinase Src64B-like [K05704; EC 2.7.10.2]
* 119371888: ras-like GTP-binding protein Rho1 isoform X2 [K04513]
* 119372096: ras-like GTP-binding protein RHO [K04513]
* 119372184: ras-like GTP-binding protein Rho1 [K04513]
* 119372272: ras-like GTP-binding protein RHO [K04513]
* 119372371: ras-like GTP-binding protein Rho1 [K04513]
* 119372462: ras-like GTP-binding protein RHO [K04513]
* 119372556: ras-like GTP-binding protein Rho1 [K04513]
* 119372664: rho-related GTP-binding protein RhoC [K04513]
* 119372796: uncharacterized protein LOC119372796 [K04513]
* 119372953: uncharacterized protein LOC119372953 [K04513]
* 119373109: ras-like GTP-binding protein Rho1 [K04513]
* 119373231: ras-like GTP-binding protein Rho1 [K04513]
* 119373318: ras-like GTP-binding protein rhoA [K04513]
* 119373410: ras-like GTP-binding protein Rho1 [K04513]
* 119373498: ras-like GTP-binding protein Rho1 [K04513]
* 119373591: ras-like GTP-binding protein RHO [K04513]
* 119373778: rho-related protein racB [K04513]
* 119373871: ras-like GTP-binding protein Rho1 [K04513]
* 119373969: ras-like GTP-binding protein rhoA [K04513]
* 119375894: ras-like GTP-binding protein Rho1 [K04513]
* 119375895: rho-related GTP-binding protein RhoC-like [K04513]
* 119377034: ras-like GTP-binding protein Rho1 [K04513]
* 119377135: rho-related GTP-binding protein RhoA-B [K04513]
* 119378870: ras-like GTP-binding protein rhoA [K04513]
* 119381321: ras-related C3 botulinum toxin substrate 3-like [K04513]
* 119382732: ras-like GTP-binding protein RHO [K04513]
* 119382745: ras-like GTP-binding protein Rho1 [K04513]
* 119382753: ras-like GTP-binding protein Rho1 [K04513]
* 119382761: ras-like GTP-binding protein Rho1 [K04513]
* 119404939: ras-like GTP-binding protein Rho1 [K04513]
* 119407218: ras-like GTP-binding protein rhoA isoform X2 [K04513]
* 119407220: ras-like GTP-binding protein rhoA [K04513]
* 119407221: ras-like GTP-binding protein Rho1 [K04513]
* Pak3 (119396735): serine/threonine-protein kinase Pak [K04409; EC 2.7.11.1]
* Cdc42 (119389307): cdc42 homolog [K04393]
* 119374363: ras-related C3 botulinum toxin substrate 1 [K04392]
* 119386569: ras-related C3 botulinum toxin substrate 1 [K04392]
* 119386943: ras-related protein Rac1 [K04392]
* Rac1 (119399522): ras-related protein Rac1 [K04392]
* 119407217: ras-like GTP-binding protein rhoA [K04392]
* sl (119376389): 1-phosphatidylinositol 4,5-bisphosphate phosphodiesterase gamma-1 isoform X1 [K01116; EC 3.1.4.11]
* 119389320: tyrosine-protein phosphatase non-receptor type 11 isoform X1 [K07293; EC 3.1.3.48]
* sli (119379389): protein slit [K06839]
* 119394230: protein sax-3 [K06754]
* 119394233: roundabout homolog 1 [K06754]
* 119394266: protein sax-3-like [K06754]
* 119394268: protein sax-3-like isoform X1 [K06754]
* 119394982: roundabout homolog 1 [K06754]
* 119406856: SLIT-ROBO Rho GTPase-activating protein 1 isoform X1 [K07526]
* Abl (119402160): tyrosine-protein kinase Abl [K06619; EC 2.7.10.2]
* Akt (119401373): RAC-beta serine/threonine-protein kinase [K04456; EC 2.7.11.1]
* 119378289: putative glycogen synthase kinase-3 homolog [K03083; EC 2.7.11.26]
* 119393653: glycogen synthase kinase-3 beta isoform X1 [K03083; EC 2.7.11.26]
* 119399978: glycogen synthase kinase-3 [K03083; EC 2.7.11.26]
* arm (119378984): armadillo segment polarity protein [K02105]
* 119371684: CDK5 and ABL1 enzyme substrate 2 [K28621]
* 119376741: LOW QUALITY PROTEIN: nephrin-like [K24496]
* 119393097: nephrin [K24496]
* 119394371: LOW QUALITY PROTEIN: nephrin-like [K24496]
* 119372321: neural Wiskott-Aldrich syndrome protein [K23612]
* 119406954: neural Wiskott-Aldrich syndrome protein [K23612]
* mbt (119373517): serine/threonine-protein kinase PAK mbt [K05736; EC 2.7.11.1]
* zip (119400136): myosin heavy chain, non-muscle isoform X1 [K10352]
* 119379234: myosin regulatory light polypeptide 9 [K12755]
* 119379236: myosin regulatory light chain 12B [K12755]
* sqh (119406864): myosin regulatory light chain sqh [K12757]
* Mlc-c (119394349): myosin-2 essential light chain isoform X3 [K12751]
* IRSp53 (119400248): LOW QUALITY PROTEIN: brain-specific angiogenesis inhibitor 1-associated protein 2-like [K05627]
* Pax (119390208): leupaxin isoform X1 [K05760]
* 119405954: ADP-ribosylation factor 6 [K07941]
* 119405963: ADP-ribosylation factor 6 [K07941]
* 119394368: irregular chiasm C-roughest protein [K25874]
* pyd (119394522): tight junction protein ZO-1 [K05701]
* 119396351: LOW QUALITY PROTEIN: membrane-associated guanylate kinase, WW and PDZ domain-containing protein 2 [K05631]
* dock (119387549): cytoplasmic protein NCK2 isoform X1 [K19862]
* Arp2 (119374140): actin-related protein 2 [K17260]
* Arp3 (119378930): actin-related protein 3 [K18584]
* 119399225: LOW QUALITY PROTEIN: actin-related protein 2/3 complex subunit 1B-A-like [K05757]
* 119400480: actin-related protein 2/3 complex subunit 1A [K05757]
* Arpc2 (119387177): actin-related protein 2/3 complex subunit 2 [K05758]
* Arpc3A (119389415): uncharacterized protein DDB_G0284459 isoform X2 [K05756]
* Arpc4 (119396046): LOW QUALITY PROTEIN: actin-related protein 2/3 complex subunit 4-like [K05755]
* Arpc5 (119391976): actin-related protein 2/3 complex subunit 5 isoform X1 [K05754]
* baz (119387204): partitioning defective 3 homolog isoform X3 [K04237]
* 119378473: partitioning defective 6 homolog beta [K06093]
* 119379337: protein kinase C iota type-like [K06069; EC 2.7.11.13]
* aPKC (119389897): protein kinase C iota type isoform X2 [K06069; EC 2.7.11.13]
* CASK (119386874): peripheral plasma membrane protein CASK isoform X1 [K06103; EC 2.7.11.1]
* Pkc53E (119399534): protein kinase C, brain isozyme isoform X1 [K02677; EC 2.7.11.13]
* 119378333: mitogen-activated protein kinase 14A [K04441; EC 2.7.11.24]
* bsk (119406104): stress-activated protein kinase JNK [K04440; EC 2.7.11.24]
* 119375236: mitogen-activated protein kinase 1 [K04371; EC 2.7.11.24]
* 119390112: mitogen-activated protein kinase 1 [K04371; EC 2.7.11.24]
* 119382725: LOW QUALITY PROTEIN: myosin light chain kinase, smooth muscle-like [K00907; EC 2.7.11.18]
* Actn (119374128): alpha-actinin isoform X2 [K05699]
* 119372409: LOW QUALITY PROTEIN: putative protein kinase C delta type homolog [K18052; EC 2.7.11.13]
* 119401531: uncharacterized protein LOC119401531 [K14752]
* 119379059: docking protein 1 [K20234]
* vap (119388010): ras GTPase-activating protein 1 isoform X1 [K04352]
* 119389530: tyrosine-protein kinase CSK [K05728; EC 2.7.10.4]
* 119389253: phosphatidylinositol 4,5-bisphosphate 3-kinase catalytic subunit alpha isoform [K00922; EC 2.7.1.153]
* 119389254: LOW QUALITY PROTEIN: phosphatidylinositol 4,5-bisphosphate 3-kinase catalytic subunit alpha isoform-like [K00922; EC 2.7.1.153]
* Pi3K92E (119390614): phosphatidylinositol 4,5-bisphosphate 3-kinase catalytic subunit beta isoform [K00922; EC 2.7.1.153]
* Pi3K21B (119404584): phosphatidylinositol 3-kinase regulatory subunit alpha isoform X1 [K02649]
* drk (119399711): growth factor receptor-bound protein 2 isoform X1 [K04364]
* Pdk1 (119400031): 3-phosphoinositide-dependent protein kinase 1 isoform X1 [K06276; EC 2.7.11.1]
* mys (119387003): integrin beta-PS [K05719]
* 119376177: afadin-like isoform X1 [K05702]
* 119378004: afadin isoform X1 [K05702]
* 119379545: rap guanine nucleotide exchange factor 2 isoform X1 [K08018]
* Rap1 (119407116): ras-related protein Rap-1b [K04353]
* 119405994: multiple PDZ domain protein isoform X1 [K06095]
* Lar (119404877): tyrosine-protein phosphatase Lar isoform X1 [K05695; EC 3.1.3.48]
* 119382849: leucine-rich repeat-containing protein 24 [K07523]
* 119381086: acetylcholinesterase [K07378]
* 119386390: neuroligin-3-like [K07378]
* 119387508: neuroligin-4, X-linked [K07378]
* 119387643: neuroligin-3 [K07378]
* 119391583: neuroligin-1 [K07378]
* 119392980: neuroligin 4-like [K07378]
* Liprin-alpha (119383240): liprin-alpha-4 isoform X1 [K26226]
* Grip (119407193): LOW QUALITY PROTEIN: glutamate receptor-interacting protein 2-like [K20251]
* 119399222: caskin-1 [K21952]
* 119405306: protein MTSS 1 isoform X2 [K20128]
* 119392405: sorbin and SH3 domain-containing protein 2-like isoform X1 [K06086]
* Vinc (119405277): vinculin isoform X1 [K05700]
* 119399884: ras GTPase-activating-like protein IQGAP1 [K16848]
* vari (119378907): protein PALS2 isoform X1 [K28619]
* Vav (119399346): protein vav isoform X1 [K05730]
* Arr2 (119396871): arrestin, lateral eye [K13805]
* Dsor1 (119387467): dual specificity mitogen-activated protein kinase kinase 1 [K04368; EC 2.7.12.2]
* 119385920: dual specificity mitogen-activated protein kinase kinase 1-like [K04369; EC 2.7.12.2]
* 119372399: uncharacterized protein LOC119372399 [K03175; EC 2.3.2.27]
* 119372606: uncharacterized protein LOC119372606 [K03175; EC 2.3.2.27]
* 119374434: TNF receptor-associated factor 6-like [K03175; EC 2.3.2.27]
* 119376500: uncharacterized protein LOC119376500 [K03175; EC 2.3.2.27]
* 119377799: uncharacterized protein LOC119377799 [K03175; EC 2.3.2.27]
* 119393389: uncharacterized protein LOC119393389 isoform X1 [K03175; EC 2.3.2.27]
* 119399217: TNF receptor-associated factor 6 [K03175; EC 2.3.2.27]
* 119400406: uncharacterized protein LOC119400406 [K03175; EC 2.3.2.27]
* 119401549: uncharacterized protein LOC119401549 isoform X1 [K03175; EC 2.3.2.27]
* 119401620: uncharacterized protein LOC119401620 [K03175; EC 2.3.2.27]
* 119402295: uncharacterized protein LOC119402295 [K03175; EC 2.3.2.27]
* 119402301: TNF receptor-associated factor 6-like [K03175; EC 2.3.2.27]
* 119402305: TNF receptor-associated factor 2-like [K03175; EC 2.3.2.27]
* 119402306: TNF receptor-associated factor 6-like [K03175; EC 2.3.2.27]
* 119402307: uncharacterized protein LOC119402307 [K03175; EC 2.3.2.27]
* 119402310: TNF receptor-associated factor 6-like [K03175; EC 2.3.2.27]
* 119402316: TNF receptor-associated factor 6-like [K03175; EC 2.3.2.27]
* 119403435: TNF receptor-associated factor 6-like [K03175; EC 2.3.2.27]
* 119403439: TNF receptor-associated factor 6-like [K03175; EC 2.3.2.27]
* 119403679: TNF receptor-associated factor 6 [K03175; EC 2.3.2.27]
* 119406291: uncharacterized protein LOC119406291 [K03175; EC 2.3.2.27]
* 119406292: TNF receptor-associated factor 6 [K03175; EC 2.3.2.27]
* 119406293: uncharacterized protein LOC119406293 [K03175; EC 2.3.2.27]
* 119406298: TNF receptor-associated factor 6-like [K03175; EC 2.3.2.27]
* 119406327: uncharacterized protein LOC119406327 [K03175; EC 2.3.2.27]
* 119406328: E3 ubiquitin-protein ligase PDZRN3-B [K03175; EC 2.3.2.27]
* 119406329: uncharacterized protein LOC119406329 [K03175; EC 2.3.2.27]
* 119406332: uncharacterized protein LOC119406332 [K03175; EC 2.3.2.27]
* 119406636: uncharacterized protein LOC119406636 isoform X2 [K03175; EC 2.3.2.27]

Name of this pathway: IgSF CAM signaling - Rhipicephalus sanguineus (brown dog tick)
KEGG pathway rsan04517
